One subsystem of EMBL GEMs Rhodococcus pyridinivorans SB3094, a genome-scale metabolic model of Rhodococcus pyridinivorans SB3094: 20 reactions and 19 genes.
The model file names no subsystems; reactions are grouped by the subsystem or pathway that their identifiers have in BiGG, VMH, KEGG or MetaCyc, so a group may be only a fragment of its pathway.

reaction | equation | compartment | EC | gene rule | PMID
Adenylosuccinate synthase | L-Aspartate + GTP + IMP -> N6-(1,2-Dicarboxyethyl)-AMP + GDP + 2 H+ + Phosphate | cytosol | 6.3.4.4 | Y013_RS14050 | -
Adenylsuccinate lyase | N6-(1,2-Dicarboxyethyl)-AMP <-> AMP + Fumarate | cytosol | 4.3.2.2 | purB | -
Adenylosuccinate lyase | (S)-2-[5-Amino-1-(5-phospho-D-ribosyl)imidazole-4-carboxamido]succinate <-> 5-Amino-1-(5-Phospho-D-ribosyl)imidazole-4-carboxamide + Fumarate | cytosol | 4.3.2.2 | purB | -
Phosphoribosylaminoimidazolecarboxamide formyltransferase | 10-Formyltetrahydrofolate + 5-Amino-1-(5-Phospho-D-ribosyl)imidazole-4-carboxamide <-> 5-Formamido-1-(5-phospho-D-ribosyl)imidazole-4-carboxamide + 5,6,7,8-Tetrahydrofolate | cytosol | 2.1.2.3 | purH | -
IMP cyclohydrolase | H2O + IMP <-> 5-Formamido-1-(5-phospho-D-ribosyl)imidazole-4-carboxamide | cytosol | 3.5.4.10 | purH | -
Phosphoribosylglycinamide formyltransferase | 10-Formyltetrahydrofolate + N1-(5-Phospho-D-ribosyl)glycinamide <-> N2-Formyl-N1-(5-phospho-D-ribosyl)glycinamide + H+ + 5,6,7,8-Tetrahydrofolate | cytosol | 2.1.2.2 | WP_071936319.1 | -
Phosphoribosylformylglycinamidine synthase | ATP + N2-Formyl-N1-(5-phospho-D-ribosyl)glycinamide + L-Glutamine + H2O -> ADP + 2-(Formamido)-N1-(5-phospho-D-ribosyl)acetamidine + L-Glutamate + H+ + Phosphate | cytosol | 6.3.5.3 | purQ and purL | -
Phosphoribosylaminoimidazole synthase | ATP + 2-(Formamido)-N1-(5-phospho-D-ribosyl)acetamidine -> ADP + 5-amino-1-(5-phospho-D-ribosyl)imidazole + 2 H+ + Phosphate | cytosol | 6.3.3.1 | purM | -
Aspartate carbamoyltransferase | L-Aspartate + Carbamoyl phosphate -> N-Carbamoyl-L-aspartate + H+ + Phosphate | cytosol | 2.1.3.2 | Y013_RS02340 | -
Dihydroorotase | (S)-Dihydroorotate + H2O <-> N-Carbamoyl-L-aspartate + H+ | cytosol | 3.5.2.3 | Y013_RS02345 | -
CTP synthase (glutamine) | ATP + L-Glutamine + H2O + UTP -> ADP + CTP + L-Glutamate + 2 H+ + Phosphate | cytosol | 6.3.4.2 | Y013_RS04485 | -
Dihydoorotic acid dehydrogenase (quinone8) | (S)-Dihydroorotate + Ubiquinone-8 -> Orotate + Ubiquinol-8 | cytosol | - | Y013_RS02880 | -
Orotate phosphoribosyltransferase | Orotidine 5'-phosphate + Diphosphate <-> Orotate + 5-Phospho-alpha-D-ribose 1-diphosphate | cytosol | 2.4.2.10 | pyrE | -
Glutamine phosphoribosyldiphosphate amidotransferase | L-Glutamine + H2O + 5-Phospho-alpha-D-ribose 1-diphosphate -> L-Glutamate + Diphosphate + 5-Phospho-beta-D-ribosylamine | cytosol | 2.4.2.14 | purF or hisH | -
Phosphoribosylglycinamide synthase | ATP + Glycine + 5-Phospho-beta-D-ribosylamine <-> ADP + N1-(5-Phospho-D-ribosyl)glycinamide + H+ + Phosphate | cytosol | 6.3.4.13 | purD | -
Dihydroorotic acid (menaquinone-8) | (S)-Dihydroorotate + Menaquinone 8 -> Menaquinol 8 + Orotate | cytosol | - | Y013_RS02880 | -
IMP dehydrogenase | H2O + IMP + NAD+ -> H+ + NADH + Xanthosine 5'-phosphate | cytosol | 1.1.1.205 | Y013_RS11230 | -
GMP synthase | ATP + L-Glutamine + H2O + Xanthosine 5'-phosphate -> AMP + L-Glutamate + GMP + 2 H+ + Diphosphate | cytosol | 6.3.5.2 | guaA | -
Orotidine-5'-phosphate decarboxylase | H+ + Orotidine 5'-phosphate -> CO2 + UMP | cytosol | 4.1.1.23 | pyrF | -
Phosphoribosylaminoimidazolesuccinocarboxamide synthase | 5-amino-1-(5-phospho-D-ribosyl)imidazole-4-carboxylate + L-Aspartate + ATP -> (S)-2-[5-Amino-1-(5-phospho-D-ribosyl)imidazole-4-carboxamido]succinate + ADP + H+ + Phosphate | cytosol | 6.3.2.6 | Y013_RS19200 | -

Subsystem: Purine and Pyrimidine Biosynthesis